Organism: Salmonella enterica subsp. enterica serovar Typhimurium str. 14028S. Proteins placed by automatic annotation (unreviewed entries).

Member: enoyl-[acyl-carrier-protein] reductase (NADH) (EC 1.3.1.9). Genes: fabI (STM14_2053, A0A0F6B1Y3)
  a 2,3-saturated acyl-[ACP] + NAD(+) = a (2E)-enoyl-[ACP] + NADH + H(+) [RHEA:10240]
Member: beta-ketoacyl-[acyl-carrier-protein] synthase III (EC 2.3.1.180). Genes: fabH (STM14_1366, A0A0F6B029)
  malonyl-[ACP] + acetyl-CoA + H(+) = 3-oxobutanoyl-[ACP] + CO2 + CoA [RHEA:12080]
Member: 3-hydroxyacyl-[acyl-carrier-protein] dehydratase (EC 4.2.1.59); trans-2-decenoyl-[acyl-carrier-protein] isomerase (EC 5.3.3.14). Genes: fabA (STM14_1211, A0A0F6AZN0)
  a (3R)-hydroxyacyl-[ACP] = a (2E)-enoyl-[ACP] + H2O [RHEA:13097]
  (3R)-hydroxydecanoyl-[ACP] = (2E)-decenoyl-[ACP] + H2O [RHEA:41860]
  (2E)-decenoyl-[ACP] = (3Z)-decenoyl-[ACP] [RHEA:23568]
Member: 3-oxoacyl-[acyl-carrier-protein] reductase (EC 1.1.1.100). Genes: fabG (STM14_1368, A0A0F6B031)
  a (3R)-hydroxyacyl-[ACP] + NADP(+) = a 3-oxoacyl-[ACP] + NADPH + H(+) [RHEA:17397]
Member: beta-ketoacyl-[acyl-carrier-protein] synthase I (EC 2.3.1.41). Genes: fabB (STM14_2927, A0A0F6B4C5)
  a fatty acyl-[ACP] + malonyl-[ACP] + H(+) = a 3-oxoacyl-[ACP] + holo-[ACP] + CO2 [RHEA:22836]
  (3Z)-decenoyl-[ACP] + malonyl-[ACP] + H(+) = 3-oxo-(5Z)-dodecenoyl-[ACP] + holo-[ACP] + CO2 [RHEA:54940]
Member: beta-ketoacyl-[acyl-carrier-protein] synthase I (EC 2.3.1.41); beta-ketoacyl-[acyl-carrier-protein] synthase II (EC 2.3.1.179). Genes: fabF (STM14_1370, A0A0F6B033)
  a fatty acyl-[ACP] + malonyl-[ACP] + H(+) = a 3-oxoacyl-[ACP] + holo-[ACP] + CO2 [RHEA:22836]
  (9Z)-hexadecenoyl-[ACP] + malonyl-[ACP] + H(+) = 3-oxo-(11Z)-octadecenoyl-[ACP] + holo-[ACP] + CO2 [RHEA:55040]
Member: [acyl-carrier-protein] S-malonyltransferase (EC 2.3.1.39). Genes: fabD (STM14_1367, A0A0F6B030)
  holo-[ACP] + malonyl-CoA = malonyl-[ACP] + CoA [RHEA:41792]
Member: oxaloacetate decarboxylase (Na(+) extruding) (EC 7.2.4.2). Genes: accB (STM14_4076, A0A0F6B7H4)
  oxaloacetate + 2 Na(+)(in) + H(+) = pyruvate + 2 Na(+)(out) + CO2 [RHEA:57724]
Other members. Genes: acpP (STM14_1369, A0A0F6B032)

Pathway: fatty acid biosynthesis (lipid metabolism) in Salmonella enterica subsp. enterica serovar Typhimurium str. 14028S.
